Organism: Helianthus annuus
Source: MapMan bin assignment (PLAZA 5.0)

Genes assigned to this bin (1):
- HanXRQChr03g0078031

MapMan bin: Protein biosynthesis > ribosome biogenesis > small ribosomal subunit (SSU) > SSU processome > pre-40S ribosomal subunit nuclear assembly > UtpC module > assembly factor (RRP7)
Identifier: 17.1.3.2.1.4.2
Parent bin: Protein biosynthesis > ribosome biogenesis > small ribosomal subunit (SSU) > SSU processome > pre-40S ribosomal subunit nuclear assembly > UtpC module
